Organism: Trachymyrmex cornetzi. Proteins placed by automatic annotation (unreviewed entries).

Other members. Genes: ALC57_18819 (A0A195D8V1)

Pathway: polypeptide chain elongation (protein biosynthesis) in Trachymyrmex cornetzi.
